A KEGG organism pathway
Organism: Mariprofundus ferrinatatus (Prokaryotes > Bacteria > other Pseudomonadota > Mariprofundus)
Projected from a reference pathway through KEGG orthologs, so not all of it need apply to this organism.

## Genes
  Ga0123462_0728: ribonuclease E [K08300; EC 3.1.26.12]
  Ga0123462_0117: ATP-dependent RNA helicase RhlB [K03732; EC 5.6.2.7]
  Ga0123462_0447: enolase [K01689; EC 4.2.1.11]
  Ga0123462_0293: polyribonucleotide nucleotidyltransferase [K00962; EC 2.7.7.8]
  Ga0123462_0415: ATP-dependent RNA helicase RhlE [K11927; EC 5.6.2.7]
  Ga0123462_1172: ATP-dependent RNA helicase RhlE [K11927; EC 5.6.2.7]
  Ga0123462_0255: RNAse R [K12573; EC 3.1.13.1]
  Ga0123462_1866: ATP-dependent RNA helicase CsdA [K05592; EC 5.6.2.7]
  Ga0123462_2030: ATP-dependent DNA helicase RecQ [K03654; EC 5.6.2.4]
  Ga0123462_1788: transcription termination factor Rho [K03628]
  Ga0123462_1301: ribonuclease J [K12574; EC 3.1.-.-]
  Ga0123462_1502: molecular chaperone DnaK [K04043]
  Ga0123462_1613: chaperonin GroEL [K04077; EC 5.6.1.7]
  Ga0123462_0626: polyphosphate kinase 2, PA0141 family [K22468; EC 2.7.4.34]
  Ga0123462_0627: polyphosphate kinase 2, PA0141 family [K22468; EC 2.7.4.34]
  Ga0123462_0628: polyphosphate kinase 2, PA0141 family [K22468; EC 2.7.4.34]
  Ga0123462_1536: polyphosphate kinase 2, PA0141 family [K22468; EC 2.7.4.34]

Name of this pathway: RNA degradation - Mariprofundus ferrinatatus
KEGG pathway mfn03018
Class: Genetic Information Processing > Folding, sorting and degradation
